Pathway: Pyruvate metabolism - Drosophila virilis
KEGG pathway dvi00620
Organism: Drosophila virilis (Eukaryotes > Animals > Insects > Diptera)
Projected from a reference pathway through KEGG orthologs, so not all of it need apply to this organism.
Class: Metabolism > Carbohydrate metabolism

## Pyruvate oxidation, pyruvate => acetyl-CoA (module M00307, complete in this genome)
(1) Pyruvate + Thiamin diphosphate => 2-(alpha-Hydroxyethyl)thiamine diphosphate. Pyruvate + Thiamin diphosphate <=> 2-(alpha-Hydroxyethyl)thiamine diphosphate + CO2 (R00014, EC 1.2.4.1). Catalysed by pyruvate dehydrogenase E1 component subunit alpha: 6627923, 6631721, Pdha (6631722); pyruvate dehydrogenase E1 component subunit beta: Pdhb (6630477).
(2) 2-(alpha-Hydroxyethyl)thiamine diphosphate + Enzyme N6-(lipoyl)lysine <=> [Dihydrolipoyllysine-residue acetyltransferase] S-acetyldihydrolipoyllysine + Thiamin diphosphate (R03270, EC 1.2.4.1). Catalysed by pyruvate dehydrogenase E1 component subunit alpha: 6627923, 6631721, Pdha; pyruvate dehydrogenase E1 component subunit beta: Pdhb.
(3) [Dihydrolipoyllysine-residue acetyltransferase] S-acetyldihydrolipoyllysine <=> Acetyl-CoA + Enzyme N6-(dihydrolipoyl)lysine. Acetyl-CoA + Enzyme N6-(dihydrolipoyl)lysine <=> CoA + [Dihydrolipoyllysine-residue acetyltransferase] S-acetyldihydrolipoyllysine (R02569, EC 2.3.1.12). Catalysed by pyruvate dehydrogenase E2 component (dihydrolipoyllysine-residue acetyltransferase): muc (6628476).
Alternative to steps 1-3: Pyruvate => Acetyl-CoA. Pyruvate + CoA + NAD+ <=> Acetyl-CoA + CO2 + NADH + H+ (R00209, EC 1.2.1.104). Catalysed by pyruvate dehydrogenase E1 component subunit alpha: 6627923, 6631721, Pdha; pyruvate dehydrogenase E1 component subunit beta: Pdhb; dihydrolipoyl dehydrogenase: 6624439; pyruvate dehydrogenase E2 component (dihydrolipoyllysine-residue acetyltransferase): muc.
(4) Enzyme N6-(dihydrolipoyl)lysine <=> Enzyme N6-(lipoyl)lysine. Enzyme N6-(dihydrolipoyl)lysine + NAD+ <=> Enzyme N6-(lipoyl)lysine + NADH + H+ (R07618, EC 1.8.1.4). Catalysed by dihydrolipoyl dehydrogenase: 6624439.

## Further reactions
(S)-Malate <=> Pyruvate + CO2. (S)-Malate + NADP+ <=> Pyruvate + CO2 + NADPH + H+ (R00216, EC 1.1.1.40). Catalysed by malate dehydrogenase (oxaloacetate-decarboxylating)(NADP+): Men-b (6630876), Men (6632605).
Oxaloacetate <=> (S)-Malate. (S)-Malate + NAD+ <=> Oxaloacetate + NADH + H+ (R00342, EC 1.1.1.37). Catalysed by malate dehydrogenase: Mdh1 (6629059); malate dehydrogenase: Mdh2 (6630367).
Phosphoenolpyruvate => Pyruvate. ATP + Pyruvate <=> ADP + Phosphoenolpyruvate (R00200, EC 2.7.1.40). Catalysed by pyruvate kinase: 116650229, 6622376, 6629941.
Acetyl phosphate => Acetate. Acetyl phosphate + H2O <=> Acetate + Orthophosphate (R00317, EC 3.6.1.7). Catalysed by acylphosphatase: 6627129, 6628101, 6628490, 6630878, 6631610.
Acetate <=> Acetyl adenylate. ATP + Acetate <=> Diphosphate + Acetyl adenylate (R00316, EC 6.2.1.1). Catalysed by acetyl-CoA synthetase: AcCoAS (6623809).
Acetyl adenylate <=> Acetyl-CoA. Acetyl adenylate + CoA <=> AMP + Acetyl-CoA (R00236, EC 6.2.1.1). Catalysed by acetyl-CoA synthetase: AcCoAS.
Acetyl-CoA => Acetoacetyl-CoA. 2 Acetyl-CoA <=> CoA + Acetoacetyl-CoA (R00238, EC 2.3.1.9). Catalysed by acetyl-CoA C-acetyltransferase: Acat2 (6622759), Acat1 (6633569).
Pyruvate => Oxaloacetate. ATP + Pyruvate + HCO3- <=> ADP + Orthophosphate + Oxaloacetate (R00344, EC 6.4.1.1). Catalysed by pyruvate carboxylase: 6626118, 6626119.
Acetyl-CoA => Malonyl-CoA. ATP + Acetyl-CoA + HCO3- <=> ADP + Orthophosphate + Malonyl-CoA (R00742, EC 6.4.1.2). Catalysed by acetyl-CoA carboxylase / biotin carboxylase 1: ACC (6626547).
Phosphoenolpyruvate => Pyruvate. Nucleoside triphosphate + Pyruvate <=> NDP + Phosphoenolpyruvate (R02320, EC 2.7.1.40). Catalysed by pyruvate kinase: 116650229, 6622376, 6629941.
Oxaloacetate <=> Phosphoenolpyruvate. GTP + Oxaloacetate <=> GDP + Phosphoenolpyruvate + CO2 (R00431, EC 4.1.1.32). Catalysed by phosphoenolpyruvate carboxykinase (GTP): Pepck2 (6624794), Pepck1 (6624795).
Oxaloacetate <=> Phosphoenolpyruvate. ITP + Oxaloacetate <=> IDP + Phosphoenolpyruvate + CO2 (R00726, EC 4.1.1.32). Catalysed by phosphoenolpyruvate carboxykinase (GTP): Pepck2, Pepck1.
(S)-Malate <=> Fumarate. (S)-Malate <=> Fumarate + H2O (R01082, EC 4.2.1.2). Catalysed by fumarate hydratase, class II: 6623097, Fum1 (6633554), 6633555.
(S)-Lactate <=> Pyruvate. (S)-Lactate + NAD+ <=> Pyruvate + NADH + H+ (R00703, EC 1.1.1.27). Catalysed by L-lactate dehydrogenase: Ldh (6623355).
Ethanol <=> Acetaldehyde. Ethanol + NADP+ <=> Acetaldehyde + NADPH + H+ (R00746, EC 1.1.1.2). Catalysed by alcohol dehydrogenase (NADP+): 6634888, 6634889.
Acetaldehyde <=> Acetate. Acetaldehyde + NAD+ + H2O <=> Acetate + NADH + H+ (R00710, EC 1.2.1.3). Catalysed by aldehyde dehydrogenase (NAD+): 6630574, Aldh (6634108); aldehyde dehydrogenase family 7 member A1: Aldh7A1 (6622382).
Ethanol <=> Acetaldehyde. Ethanol + NAD+ <=> Acetaldehyde + NADH + H+ (R00754, EC 1.1.1.1). Catalysed by alcohol dehydrogenase: 116651443, 116651639, 6623916, 6633890, 6634390; S-(hydroxymethyl)glutathione dehydrogenase / alcohol dehydrogenase: Fdh (6630130).
(R)-S-Lactoylglutathione => (R)-Lactate. (R)-S-Lactoylglutathione + H2O <=> Glutathione + (R)-Lactate (R01736, EC 3.1.2.6). Catalysed by hydroxyacylglutathione hydrolase: tzn (6622481).
(R)-Lactaldehyde <=> Methylglyoxal. (R)-Lactaldehyde + NAD+ <=> Methylglyoxal + NADH + H+ (R02527, EC 1.1.1.79). Catalysed by glyoxylate/hydroxypyruvate reductase: 6628817, 6629413.
(R)-S-Lactoylglutathione <=> Methylglyoxal. (R)-S-Lactoylglutathione <=> Glutathione + Methylglyoxal (R02530, EC 4.4.1.5). Catalysed by lactoylglutathione lyase: Glo1 (6625699).

## Other genes on the map
6630972: oxaloacetate tautomerase fahd2, mitochondrial [K29029; EC 5.3.2.2]
6631083: oxaloacetate tautomerase Fahd2a, mitochondrial [K29029; EC 5.3.2.2]

## Modules complete in this genome
Pyruvate oxidation, pyruvate => acetyl-CoA (M00307)
